D-tagatose 6-phosphate degradation in Alkalicella caledoniensis

Class: Carbohydrate metabolism. Proteins placed by automatic annotation (unreviewed entries).

Sub-pathway: D-glyceraldehyde 3-phosphate and glycerone phosphate from D-tagatose 6-phosphate
Step 1 of 2: tagatose-6-phosphate kinase (EC 2.7.1.144). Genes: pfkB (HYG86_07940, A0A7G9WD80)
  D-tagatofuranose 6-phosphate + ATP = D-tagatofuranose 1,6-bisphosphate + ADP + H(+) [RHEA:12420]
